Thiamine metabolism in Mycobacterium senriense
Subsystem of 2775496.3 (emmamglass/ProbioticsAndWomensHealth), a genome-scale metabolic model of Mycobacterium senriense. It holds 8 reactions and 9 genes.
The model file names no subsystems; reactions are grouped by the subsystem or pathway that their identifiers have in BiGG, VMH, KEGG or MetaCyc, so a group may be only a fragment of its pathway.
The model names genes by KEGG entries, such as mit:OCO_46600. These are probably homologs, not this organism's own genes.

- Pyruvate + H+ + Glyceraldehyde3-phosphate -> CO2 + 1-deoxy-D-xylulose5-phosphate in the cytosol. 1-Deoxy-D-Xylulose-5-Phosphate Synthase (EC 2.2.1.7), encoded by mpa:MAP_2803c.
- Glycine -> Iminoglycine + 2 H+ in the cytosol. glycine oxidase (EC 1.4.3.19), encoded by mit:OCO_46600.
- Toxopyrimidine + ATP <-> ADP + H+ + 4-Amino-5-phosphomethyl-2-methylpyrimidine in the cytosol. Hydroxymethylpyrimidine Kinase (Phosphorylating) (EC 2.7.1.49), encoded by mshg:MSG_00631.
- 4-Amino-5-phosphomethyl-2-methylpyrimidine + ATP <-> 4-Amino-2-methyl-5-diphosphomethylpyrimidine + ADP in the cytosol. Hydroxymethylpyrimidine Phosphokinase (EC 2.7.4.7), encoded by mshg:MSG_00631.
- 4-Methyl-5--2-phosphoethyl-thiazole + H+ + 4-Amino-2-methyl-5-diphosphomethylpyrimidine <-> PPi + Thiamine phosphate in the cytosol. Tmp-Ppase (EC 2.5.1.3), encoded by mchi:AN480_24275.
- Thiamine phosphate + ATP -> ADP + TPP in the cytosol. ATP:thiamin-phosphate phosphotransferase (EC 2.7.4.16), encoded by aad:TC41_0491 or mmal:CKJ54_17275.
- H2O + TPP <-> Phosphate + H+ + Thiamine phosphate in the cytosol. Thiamin Diphosphate Phosphohydrolase (EC 3.6.1.15), encoded by psuu:Psuf_007680 or mav:MAV_4184.
- H2O + Thiamine phosphate -> Thiamin + Phosphate + H+ in the cytosol. Rxnqt-4191.D (EC 3.1.3.-, 3.1.3.100, 3.1.3.2), encoded by llm:llmg_1854 or psuu:Psuf_007680 or mav:MAV_4184.

Genes: aad:TC41_0491, mmal:CKJ54_17275, mpa:MAP_2803c, llm:llmg_1854, psuu:Psuf_007680, mav:MAV_4184, mit:OCO_46600, mshg:MSG_00631, mchi:AN480_24275